AGORA2 Neisseria lactamica ATCC 23970: Reactions with no subsystem
Organism: Neisseria lactamica ATCC 23970
1 reaction.

reaction | equation | compartment | EC | gene rule | PMID
bio1 | 0.0030965 10-Formyltetrahydrofolate + 0.0030965 2-Demethylmenaquinone 8 + 0.0030965 5-Methyltetrahydrofolate + 0.0030965 acyl carrier protein + 0.025011 Peptidoglycan polymer (n subunits) + 0.0030965 Adenosylcobalamin + 0.42793 L-alanine + 0.0030965 S-Adenosyl-L-methionine + 0.2467 L-arginine + 0.20083 L-asparagine + 0.20083 L-aspartate + 40.1102 ATP + 0.0030965 calcium(2+) + 0.0030965 Chloride + 0.010648 cardiolipin (tetraoctadecanoyl, n-C18:0) + 0.010648 cardiolipin (14-methyl-hexadecanoyl, anteiso-C17) + 0.010648 cardiolipin (15-methyl-hexadecanoyl, iso-C17) + 0.0030965 Coenzyme A + 0.0030965 Co2+ + 0.025011 core oligosaccharide lipid A + 0.084104 CTP + 0.0030965 Cu2+ + 0.076147 L-cysteine + 0.015315 dATP + 0.016725 dCTP + 0.016725 dGTP + DNA replication + 0.02504 dTDP-L-rhamnose + 0.015315 dTTP + 0.0030965 Flavin adenine dinucleotide oxidized + 0.0030965 Fe2+ + 0.0030965 Fe3+ + 0.21909 L-glutamine + 0.21909 L-glutamate + 0.50987 Glycine + 0.0030965 Reduced glutathione + 0.13541 GTP + 35.5403 Water + 0.079264 L-histidine + 0.2418 L-isoleucine + 0.0030965 potassium + 0.02504 KDO(2)-lipid IV(A) with laurate + 0.37539 L-leucine + 0.28544 L-lysine + 0.1278 L-methionine + 0.0030965 magnesium + 0.0030965 Mn2+ + 0.0030965 Menaquinone 8 + 0.0030965 Nicotinamide adenine dinucleotide + 0.0030965 Nicotinamide adenine dinucleotide phosphate + 0.010648 phosphatidylethanolamine (dioctadecanoyl, n-C18:0) + 0.010648 Phosphatidylethanolamine (14-methyl-hexadecanoyl, anteiso-C17) + 0.010648 Phosphatidylethanolamine (15-methyl-hexadecanoyl, iso-C17) + 0.010648 Phosphatidylglycerol (dioctadecanoyl, n-C18:0) + 0.010648 Phosphatidylglycerol (14-methyl-hexadecanoyl, anteiso-C17) + 0.010648 Phosphatidylglycerol (15-methyl-hexadecanoyl, iso-C17) + 0.15452 L-phenylalanine + 0.0030965 Protoheme + 0.18435 L-proline + Protein biosynthesis + 0.0030965 Putrescine + 0.0030965 Pyridoxal 5-phosphate + 0.0030965 Ubiquinone-8 + 0.0030965 Riboflavin + RNA transcription + 0.17946 L-serine + 0.0030965 Siroheme + 0.0030965 sulfate + 0.0030965 Spermidine + 0.0030965 5,6,7,8-Tetrahydrofolate + 0.0030965 Thiamine diphosphate + 0.21107 L-threonine + 0.047202 L-tryptophan + 0.12068 L-tyrosine + 0.025011 Undecaprenyl diphosphate + 0.090832 UTP + 0.35223 L-valine + 0.0030965 Zinc -> 0.025011 Peptidoglycan polymer (n-1 subunits) + 40 ADP + 0.0030965 apoprotein + Produced biomass + 0.0030965 Cobinamide + 0.0030965 5,6-Dimethylbenzimidazole + 40 proton + 39.9969 hydrogenphosphate + 0.4846 Diphosphate | cytoplasm | - | - | -